Propanoate degradation in Corynebacterium hylobatis

Class: Organic acid metabolism. Proteins placed by automatic annotation (unreviewed entries).

Member: aconitate hydratase (EC 4.2.1.3); 2-methylisocitrate dehydratase (EC 4.2.1.99). Genes: acnA (EAH68_07495, A0A430HYG8), EAH68_01205 (A0A430I231)
  citrate = D-threo-isocitrate [RHEA:10336]
  (2S,3R)-3-hydroxybutane-1,2,3-tricarboxylate = 2-methyl-cis-aconitate + H2O [RHEA:17941]
Member: methylisocitrate lyase (EC 4.1.3.30). Genes: prpB (EAH68_10995, A0A430HWZ0)
  (2S,3R)-3-hydroxybutane-1,2,3-tricarboxylate = pyruvate + succinate [RHEA:16809]
Member: 2-methylisocitrate dehydratase (EC 4.2.1.99). Genes: leuC (EAH68_00540, A0A3S0HJD3)
  (2S,3R)-3-hydroxybutane-1,2,3-tricarboxylate = 2-methyl-cis-aconitate + H2O [RHEA:17941]
